sjapgem S.japonica carotenoid curated: Reactions with no subsystem (part 9 of 10)
Organism: Saccharina japonica
1402 reactions and 4039 genes.

- a nucleoside triphosphate + H2O → a nucleoside diphosphate + phosphate + H+ in the cytosol. nucleoside-triphosphatase, encoded by (SJ18611) or (SJ16444) or (SJ04996) or (SJ11453) or (SJ22622) or (SJ11642) or (SJ21527) or (SJ03100) or (SJ03101) or (SJ13884) or (SJ06700) or (SJ06701) or (SJ12971) or (SJ13881) or (SJ12472) or (SJ12471) or (SJ06649) or (SJ06648) or (SJ06647) or (SJ20997) or (SJ06883) or (SJ06158) or (SJ17497) or (SJ10057) or (SJ08586) or (SJ15144) or (SJ02426) or (SJ02568) or (SJ02564) or (SJ02565) or (SJ02566) or (SJ02567) or (SJ05316) or (SJ06159) or (SJ12967) or (SJ12969) or (SJ12968) or (SJ06160) or (SJ20998) or (SJ17498) or (SJ12468) or (SJ12469) or (SJ15131) or (SJ08588) or (SJ22429) or (SJ06894) or (SJ06892) or (SJ06893) or (SJ20999) or (SJ04136) or (SJ16159) or (SJ09467) or (SJ11060) or (SJ14918) or (SJ14862) or (SJ07982) or (SJ13877) or (SJ01795) or (SJ17309) or (SJ11425) or (SJ20866) or (SJ07726) or (SJ05623) or (SJ03059) or (SJ18687) or (SJ08820) or (SJ22214) or (SJ12788) or (SJ16850) or (SJ21054) or (SJ15209) or (SJ04318) or (SJ12647) or (SJ16221) or (SJ20700) or (SJ02939) or (SJ12418) or (SJ00154) or (SJ05569) or (SJ20236) or (SJ03976) or (SJ03763) or (SJ18851) or (SJ15686) or (SJ13512) or (SJ04206) or (SJ12115) or (SJ03371) or (SJ08578) or (SJ05947) or (SJ09893) or (SJ17429) or (SJ17750) or (SJ08461) or (SJ12283) or (SJ13207) or (SJ01391) or (SJ15619) or (SJ05555) or (SJ16937) or (SJ18328) or (SJ05870) or (SJ21801) or (SJ20193) or (SJ15546) or (SJ20510) or (SJ20707) or (SJ15816) or (SJ08968) or (SJ19609) or (SJ10238) or (SJ20805) or (SJ05669) or (SJ00082) or (SJ05713) or (SJ14910) or (SJ02413) or (SJ04843) or (SJ04842) or (SJ02233) or (SJ08527) or (SJ01401) or (SJ04587) or (SJ06077) or (SJ06595) or (SJ03652) or (SJ11729) or (SJ03681) or (SJ16076) or (SJ07343) or (SJ08875) or (SJ18423) or (SJ19829) or (SJ01462) or (SJ08551) or (SJ15396) or (SJ18614) or (SJ00542) or (SJ19455) or (SJ08465) or (SJ10779) or (SJ08382) or (SJ01139) or (SJ03056) or (SJ00693) or (SJ14357) or (SJ22215) or (SJ00100) or (SJ19115) or (SJ22436) or (SJ09731) or (SJ19154) or (SJ01154) or (SJ04429) or (SJ13120) or (SJ12934) or (SJ12191) or (SJ00015) or (SJ21741) or (SJ13119) or (SJ21902) or (SJ08697) or (SJ04245) or (SJ01407) or (SJ13233) or (SJ15002) or (SJ16627) or (SJ15767) or (SJ09186) or (SJ18797) or (SJ21800) or (SJ21781) or (SJ09885) or (SJ03683) or (SJ03924) or (SJ13368) or (SJ08650) or (SJ21802) or (SJ14341) or (SJ18425) or (SJ21399) or (SJ09466) or (SJ21433) or (SJ19003) or (SJ17619) or (SJ10260) or (SJ10165) or (SJ13814) or (SJ01956) or (SJ10486) or (SJ20156) or (SJ17622) or (SJ04098) or (SJ20991) or (SJ16346) or (SJ20523) or (SJ14158) or (SJ06382) or (SJ10719) or (SJ18662) or (SJ05395) or (SJ15552) or (SJ11489) or (SJ18625) or (SJ16378) or (SJ22151) or (SJ16959) or (SJ01790) or (SJ17633) or (SJ05636) or (SJ08828) or (SJ06593) or (SJ19729) or (SJ16806) or (SJ11043) or (SJ15008) or (SJ22621) or (SJ01882) or (SJ11786) or (SJ22083) or (SJ11065) or (SJ22496) or (SJ00578) or (SJ08648) or (SJ13438) or (SJ16025) or (SJ12281) or (SJ05252) or (SJ02316) or (SJ12840) or (SJ00612) or (SJ11360) or (SJ14633) or (SJ18507) or (SJ21646) or (SJ14245) or (SJ15496) or (SJ06601) or (SJ11621) or (SJ05312) or (SJ07052) or (SJ02796) or (SJ08036) or (SJ16628) or (SJ13806) or (SJ19147) or (SJ10859) or (SJ18015) or (SJ16737) or (SJ15312) or (SJ14047) or (SJ21586) or (SJ16437) or (SJ22253) or (SJ10842) or (SJ01628) or (SJ16629) or (SJ11725) or (SJ13974) or (SJ10491) or (SJ07479) or (SJ12453) or (SJ00643) or (SJ16653) or (SJ02643) or (SJ09116) or (SJ13882) or (SJ17245) or (SJ05456) or (SJ00511) or (SJ20685) or (SJ08124) or (SJ20726) or (SJ12925) or (SJ02537) or (SJ09460) or (SJ02793) or (SJ05603) or (SJ10233) or (SJ17143) or (SJ19599) or (SJ05314) or (SJ07117) or (SJ19612) or (SJ14230) or (SJ10144) or (SJ01632) or (SJ17133) or (SJ00807) or (SJ08268) or (SJ05156) or (SJ12172) or (SJ03350) or (SJ07159) or (SJ22219) or (SJ09604) or (SJ18865) or (SJ19377) or (SJ09522) or (SJ15271) or (SJ01332) or (SJ15826) or (SJ08835) or (SJ04425) or (SJ17407) or (SJ06374) or (SJ20484) or (SJ16519) or (SJ16814) or (SJ12334) or (SJ13176) or (SJ20709) or (SJ03463) or (SJ09750) or (SJ04783) or (SJ02240) or (SJ00076) or (SJ14074) or (SJ09130) or (SJ12675) or (SJ00626) or (SJ10001) or (SJ18578) or (SJ07645) or (SJ13260) or (SJ05971) or (SJ07135) or (SJ16951) or (SJ01030) or (SJ03058) or (SJ13429) or (SJ10485) or (SJ08046) or (SJ20994) or (SJ15902) or (SJ12507) or (SJ17426) or (SJ04629) or (SJ17703) or (SJ20081) or (SJ12810) or (SJ04504) or (SJ00685) or (SJ15153) or (SJ11871) or (SJ14993) or (SJ22472) or (SJ15809) or (SJ19534) or (SJ13742) or (SJ10525) or (SJ18671) or (SJ11598) or (SJ16350) or (SJ07163) or (SJ01809) or (SJ12145) or (SJ16137) or (SJ09811) or (SJ15532) or (SJ20612) or (SJ09753) or (SJ16371) or (SJ13208) or (SJ03475) or (SJ06102) or (SJ02993) or (SJ02123) or (SJ02673) or (SJ07049) or (SJ03882) or (SJ00477) or (SJ20667) or (SJ01791) or (SJ11916) or (SJ07344) or (SJ13775) or (SJ16042) or (SJ18090) or (SJ16666) or (SJ15445) or (SJ01379) or (SJ12415) or (SJ20057) or (SJ02499) or (SJ04989) or (SJ13032) or (SJ14053) or (SJ14535) or (SJ00086) or (SJ06253) or (SJ21392) or (SJ09520) or (SJ22250) or (SJ10166) or (SJ20728) or (SJ22101) or (SJ21913) or (SJ06445) or (SJ00642) or (SJ01517) or (SJ00577) or (SJ07504) or (SJ18000) or (SJ08976) or (SJ04240) or (SJ10202) or (SJ05605) or (SJ10761) or (SJ02232) or (SJ00160) or (SJ16375) or (SJ06477) or (SJ21633) or (SJ19269) or (SJ10320) or (SJ03370) or (SJ02065) or (SJ14813) or (SJ03809) or (SJ10155) or (SJ20270) or (SJ02274) or (SJ12898) or (SJ05465) or (SJ21645) or (SJ03714) or (SJ06724) or (SJ06261) or (SJ20668) or (SJ04389) or (SJ20055) or (SJ01523) or (SJ12703) or (SJ14467) or (SJ19904) or (SJ14149) or (SJ11685) or (SJ12498) or (SJ19021) or (SJ14167) or (SJ17631) or (SJ13883) or (SJ12744) or (SJ03219) or (SJ01775) or (SJ08024) or (SJ07828) or (SJ19613) or (SJ09115) or (SJ14697) or (SJ22196) or (SJ21493) or (SJ19870) or (SJ14162) or (SJ22252) or (SJ19027) or (SJ21393) or (SJ05510) or (SJ14131) or (SJ14869) or (SJ03662) or (SJ14536) or (SJ05160) or (SJ01608) or (SJ08973) or (SJ02783) or (SJ03647) or (SJ02423) or (SJ16196) or (SJ03975) or (SJ20056) or (SJ07491) or (SJ14938) or (SJ06087) or (SJ21329) or (SJ11812) or (SJ06116) or (SJ10182) or (SJ17644) or (SJ13758) or (SJ18136) or (SJ18014) or (SJ03775) or (SJ13575) or (SJ05253) or (SJ11726) or (SJ20683) or (SJ00387) or (SJ04760) or (SJ21354) or (SJ13030) or (SJ09958) or (SJ16129) or (SJ12580) or (SJ07608) or (SJ02644) or (SJ08396) or (SJ14940) or (SJ04208) or (SJ03995) or (SJ19508) or (SJ08827) or (SJ06193) or (SJ05871) or (SJ21718) or (SJ16678) or (SJ14157) or (SJ04908) or (SJ10180) or (SJ21133) or (SJ20428) or (SJ06911) or (SJ16382) or (SJ04242) or (SJ19261) or (SJ04722) or (SJ16216) or (SJ10020) or (SJ19262) or (SJ08236) or (SJ20699) or (SJ03965) or (SJ21061) or (SJ05927) or (SJ21587) or (SJ06109) or (SJ02518) or (SJ21580) or (SJ14994) or (SJ18734) or (SJ10078) or (SJ15471) or (SJ14361) or (SJ08753) or (SJ18962) or (SJ15854) or (SJ20366) or (SJ09035) or (SJ09169) or (SJ04845) or (SJ12327) or (SJ21096) or (SJ12990) or (SJ19415) or (SJ15900) or (SJ13528) or (SJ10366) or (SJ20357) or (SJ19423) or (SJ09339) or (SJ18124) or (SJ01762) or (SJ13293) or (SJ02536) or (SJ17141) or (SJ01439) or (SJ22251) or (SJ19531) or (SJ17477) or (SJ00152) or (SJ21438) or (SJ07829) or (SJ12165) or (SJ09368) or (SJ16038) or (SJ01283) or (SJ17302) or (SJ11801) or (SJ10133) or (SJ21809) or (SJ03610) or (SJ08750) or (SJ17427) or (SJ20724) or (SJ00103) or (SJ05601) or (SJ20122) or (SJ12267) or (SJ20269) or (SJ05282) or (SJ06264) or (SJ10618) or (SJ20710) or (SJ08120) or (SJ13811) or (SJ05367) or (SJ03082) or (SJ16369) or (SJ15623) or (SJ00675) or (SJ03721) or (SJ14111) or (SJ08886) or (SJ05159) or (SJ13780) or (SJ15929) or (SJ13774) or (SJ01897) or (SJ00087) or (SJ03905) or (SJ21814) or (SJ01881) or (SJ01156) or (SJ11030) or (SJ00294) or (SJ19610) or (SJ01805) or (SJ03651) or (SJ09723) or (SJ03902) or (SJ17079) or (SJ11470) or (SJ19605) or (SJ09668) or (SJ14026) or (SJ16611) or (SJ05686) or (SJ15185) or (SJ01138) or (SJ03241) or (SJ15145) or (SJ02980) or (SJ12936) or (SJ14303) or (SJ07521) or (SJ10680) or (SJ05263) or (SJ13923) or (SJ01853) or (SJ17511) or (SJ16962) or (SJ22092) or (SJ10632) or (SJ08796) or (SJ12546) or (SJ15440) or (SJ06991) or (SJ15091) or (SJ16370) or (SJ18002) or (SJ14028) or (SJ03955) or (SJ12171) or (SJ17068) or (SJ20706) or (SJ01270) or (SJ04794) or (SJ14720) or (SJ16377) or (SJ06256) or (SJ12192) or (SJ19801) or (SJ19444) or (SJ03048) or (SJ03623) or (SJ00716) or (SJ19087) or (SJ21677) or (SJ15073) or (SJ17971) or (SJ07885) or (SJ09892) or (SJ15980) or (SJ19167) or (SJ09468) or (SJ00836) or (SJ01706) or (SJ01282) or (SJ02680) or (SJ15901) or (SJ19800) or (SJ16239) or (SJ04736) or (SJ15074) or (SJ18981) or (SJ20458) or (SJ14696) or (SJ05179) or (SJ18612) or (SJ01441) or (SJ14406) or (SJ17858) or (SJ08144) or (SJ00893) or (SJ04253) or (SJ15007) or (SJ02548) or (SJ01249) or (SJ16927) or (SJ04564) or (SJ06559) or (SJ06003) or (SJ02461) or (SJ22156) or (SJ10371) or (SJ07116) or (SJ12270) or (SJ15768) or (SJ14254) or (SJ03227) or (SJ04255) or (SJ05908) or (SJ22618) or (SJ20422) or (SJ19937) or (SJ16187) or (SJ16373) or (SJ17871) or (SJ06650) or (SJ06858) or (SJ10589) or (SJ04085) or (SJ13683) or (SJ17838) or (SJ15705) or (SJ00842) or (SJ09392) or (SJ19571) or (SJ03901) or (SJ10941) or (SJ21069) or (SJ04766) or (SJ07273) or (SJ02517) or (SJ11567) or (SJ14054) or (SJ03921) or (SJ20227) or (SJ15533) or (SJ09066) or (SJ17701) or (SJ20339) or (SJ15240) or (SJ11094) or (SJ21779) or (SJ17281) or (SJ02376) or (SJ06410) or (SJ19798) or (SJ00793) or (SJ19334) or (SJ18830) or (SJ08269) or (SJ16599) or (SJ14038) or (SJ14156) or (SJ01014) or (SJ03774) or (SJ13116) or (SJ06172) or (SJ09078) or (SJ00359) or (SJ07846) or (SJ00546) or (SJ20827) or (SJ09429) or (SJ05145) or (SJ03193) or (SJ02856) or (SJ13174) or (SJ16805) or (SJ13495) or (SJ08914) or (SJ16568) or (SJ04987) or (SJ18670) or (SJ18661) or (SJ06110) or (SJ14025) or (SJ06685) or (SJ19166) or (SJ08769) or (SJ00518) or (SJ17686) or (SJ08226) or (SJ03828) or (SJ10927) or (SJ20996) or (SJ11538) or (SJ15439) or (SJ13805) or (SJ13507) or (SJ08783) or (SJ00789) or (SJ08362) or (SJ20268) or (SJ13033) or (SJ08883) or (SJ16998) or (SJ21036) or (SJ09465) or (SJ12144) or (SJ08589) or (SJ07746) or (SJ18320) or (SJ17621) or (SJ00161) or (SJ18537) or (SJ11614) or (SJ02977) or (SJ01356) or (SJ11196) or (SJ04981) or (SJ19604) or (SJ13464) or (SJ19626) or (SJ11658) or (SJ15784) or (SJ17685) or (SJ07210) or (SJ20527) or (SJ20513) or (SJ12470) or (SJ07886) or (SJ16188) or (SJ19892) or (SJ20192) or (SJ07240) or (SJ10231) or (SJ00538).
- a nucleoside diphosphate + H2O → a nucleoside 5'-monophosphate + phosphate + H+ in the cytosol. nucleoside diphosphate phosphohydrolase, encoded by (SJ00842) or (SJ04502) or (SJ16444).
- a nucleoside triphosphate + H2O → a nucleoside 5'-monophosphate + diphosphate + H+ in the cytosol. nucleotide diphosphatase, encoded by (SJ04934) or (SJ19893) or (SJ22529) or (SJ07337) or (SJ19894) or (SJ12166) or (SJ08856) or (SJ08998).
- 2 H2O + a nucleoside triphosphate → 2 phosphate + a nucleoside 5'-monophosphate + 2 H+ in the cytosol. nucleoside-triphosphatase, encoded by (SJ00842) or (SJ16444).
- all-trans-retinyl palmitate + H2O → all-trans-retinol + palmitate + H+ in the cytosol. all-trans-retinyl-palmitate hydrolase, encoded by (SJ05814) or (SJ00346) or (SJ11538) or (SJ03194) or (SJ21292) or (SJ21109) or (SJ12662) or (SJ20892) or (SJ08366) or (SJ03446) or (SJ12220) or (SJ16361) or (SJ20895) or (SJ07752) or (SJ20900) or (SJ20897) or (SJ02790) or (SJ10676) or (SJ05105) or (SJ01789) or (SJ18663) or (SJ12255) or (SJ18635) or (SJ20250) or (SJ16813) or (SJ20887) or (SJ19560) or (SJ03173) or (SJ20889) or (SJ04408) or (SJ19121) or (SJ16448) or (SJ16423) or (SJ00814) or (SJ20884) or (SJ06461) or (SJ16362) or (SJ18009) or (SJ19496) or (SJ09205) or (SJ02841) or (SJ12222) or (SJ09079) or (SJ00011) or (SJ10585) or (SJ01354) or (SJ20888) or (SJ11691) or (SJ03481) or (SJ16427) or (SJ19511) or (SJ05786) or (SJ02751) or (SJ22328) or (SJ22570) or (SJ07027) or (SJ19199) or (SJ03174) or (SJ18547) or (SJ19104) or (SJ05432) or (SJ09625) or (SJ05960) or (SJ13501) or (SJ11012) or (SJ20898) or (SJ04988) or (SJ15519) or (SJ18074) or (SJ01235) or (SJ02498) or (SJ04223) or (SJ20891) or (SJ04395) or (SJ09888) or (SJ05104) or (SJ15654) or (SJ21874) or (SJ02121) or (SJ16853) or (SJ15522) or (SJ00680) or (SJ18316) or (SJ20894) or (SJ20899) or (SJ20977) or (SJ01382) or (SJ03879) or (SJ20890) or (SJ12219) or (SJ14819) or (SJ12478).
- an acyl-CoA + all-trans-retinol ⇌ an all-trans-retinyl ester + CoA in the cytosol. retinol O-fatty-acyltransferase, encoded by (SJ01916) or (SJ02128) or (SJ18627).
- palmitoyl-CoA + all-trans-retinol → all-trans-retinyl palmitate + CoA in the cytosol. retinol O-fatty-acyltransferase, encoded by (SJ01916) or (SJ02128) or (SJ18627).
- H2O + all-trans-retinyl palmitate → a retinol + palmitate + H+ in the cytosol. retinyl-palmitate esterase, encoded by (SJ05814) or (SJ00346) or (SJ11538) or (SJ03194) or (SJ21292) or (SJ21109) or (SJ12662) or (SJ20892) or (SJ08366) or (SJ03446) or (SJ20895) or (SJ12220) or (SJ16361) or (SJ07752) or (SJ20900) or (SJ20897) or (SJ02790) or (SJ10676) or (SJ05105) or (SJ01789) or (SJ18663) or (SJ18635) or (SJ12255) or (SJ20250) or (SJ16813) or (SJ20887) or (SJ19560) or (SJ03173) or (SJ20889) or (SJ19121) or (SJ04408) or (SJ16448) or (SJ16423) or (SJ20884) or (SJ00814) or (SJ06461) or (SJ16362) or (SJ18009) or (SJ19496) or (SJ09205) or (SJ02841) or (SJ12222) or (SJ09079) or (SJ00011) or (SJ10585) or (SJ01354) or (SJ20888) or (SJ11691) or (SJ03481) or (SJ16427) or (SJ19511) or (SJ05786) or (SJ02751) or (SJ22328) or (SJ22570) or (SJ07027) or (SJ19199) or (SJ18547) or (SJ03174) or (SJ19104) or (SJ05432) or (SJ09625) or (SJ05960) or (SJ13501) or (SJ11012) or (SJ20898) or (SJ04988) or (SJ15519) or (SJ18074) or (SJ01235) or (SJ02498) or (SJ04223) or (SJ20891) or (SJ04395) or (SJ09888) or (SJ05104) or (SJ15654) or (SJ21874) or (SJ02121) or (SJ16853) or (SJ15522) or (SJ00680) or (SJ18316) or (SJ20894) or (SJ20899) or (SJ01382) or (SJ20977) or (SJ03879) or (SJ20890) or (SJ12219) or (SJ14819) or (SJ12478).
- H+ + NADPH + a retinol → all-trans-13,14-dihydroretinol + NADP+ in the cytosol. retinol saturase, encoded by SJ22161.
- poly-3-hydroxybutanoate + H2O → poly-3-hydroxybutanoate + (R)-3-hydroxybutanoate in the cytosol. poly(3-hydroxybutyrate) depolymerase, encoded by SJ18074.
- a [protein] (L-serine/L-threonine) phosphate + H2O → a [protein]-(L-serine/L-threonine) + phosphate in the cytosol. phosphoprotein phosphatase, encoded by (SJ01658) or (SJ07924) or (SJ20648) or (SJ05141) or (SJ00809) or (SJ16195) or (SJ06267) or (SJ08851) or (SJ01709) or (SJ22523) or (SJ21661) or (SJ08628) or (SJ19172) or (SJ15362) or (SJ17943) or (SJ06001) or (SJ20494) or (SJ19489) or (SJ13023) or (SJ05965) or (SJ09222) or (SJ10242) or (SJ09895) or (SJ02246) or (SJ06099) or (SJ20624) or (SJ09395) or (SJ22089) or (SJ20588) or (SJ07720) or (SJ03386) or (SJ18392) or (SJ09155) or (SJ08508) or (SJ14627) or (SJ14711) or (SJ21639) or (SJ17344) or (SJ06551) or (SJ21722) or (SJ00717) or (SJ09996) or (SJ01661) or (SJ13703) or (SJ07978) or (SJ16416) or (SJ11880) or (SJ17004) or (SJ06086) or (SJ02256) or (SJ10685) or (SJ16651) or (SJ01468) or (SJ00586) or (SJ00022) or (SJ13079) or (SJ12999) or (SJ21974) or (SJ07337) or (SJ20332) or (SJ08911) or (SJ06731) or (SJ16041) or (SJ16630) or (SJ19569) or (SJ18381) or (SJ11934) or (SJ21565) or (SJ18728) or (SJ06007) or (SJ16954) or (SJ16570) or (SJ08358) or (SJ03591) or (SJ13504) or (SJ11481) or (SJ10627) or (SJ11483) or (SJ05743) or (SJ08629) or (SJ15088) or (SJ13292) or (SJ20625) or (SJ09321) or (SJ06219) or (SJ04912) or (SJ05217) or (SJ04441) or (SJ21070) or (SJ17449) or (SJ20110) or (SJ21682) or (SJ02445) or (SJ18390) or (SJ05117).
- ATP + a [protein]-(L-serine/L-threonine) → H+ + ADP + a [protein] (L-serine/L-threonine) phosphate in the cytosol. protein kinase, encoded by (SJ12522) or (SJ11654) or (SJ19909) or (SJ09063) or (SJ05824) or (SJ11790) or (SJ13019) or (SJ07583) or (SJ07874) or (SJ05289) or (SJ12262) or (SJ00483) or (SJ01496) or (SJ17553) or (SJ02804) or (SJ20617) or (SJ21131) or (SJ00052) or (SJ00668) or (SJ01933) or (SJ01672) or (SJ15137) or (SJ13083) or (SJ18642) or (SJ10509) or (SJ03349) or (SJ21808) or (SJ10395) or (SJ11977) or (SJ11738) or (SJ07868) or (SJ01584) or (SJ07990) or (SJ10853) or (SJ08807) or (SJ10943) or (SJ01001) or (SJ03410) or (SJ20193) or (SJ18701) or (SJ07318) or (SJ12482) or (SJ04177) or (SJ12264) or (SJ19563) or (SJ22096) or (SJ01360) or (SJ00687) or (SJ18036) or (SJ17704) or (SJ01040) or (SJ04182) or (SJ11423) or (SJ18694) or (SJ11780) or (SJ16139) or (SJ14299) or (SJ02233) or (SJ12058) or (SJ12640) or (SJ15649) or (SJ00228) or (SJ10004) or (SJ10331) or (SJ06540) or (SJ21697) or (SJ03029) or (SJ05552) or (SJ20785) or (SJ07847) or (SJ09709) or (SJ10658) or (SJ06624) or (SJ02702) or (SJ16415) or (SJ04413) or (SJ11284) or (SJ12872) or (SJ10745) or (SJ09615) or (SJ04179) or (SJ10330) or (SJ05677) or (SJ19641) or (SJ20963) or (SJ01814) or (SJ00100) or (SJ12260) or (SJ04039) or (SJ00449) or (SJ17926) or (SJ07319) or (SJ19623) or (SJ07597) or (SJ01364) or (SJ02400) or (SJ03437) or (SJ19090) or (SJ06194) or (SJ04447) or (SJ03645) or (SJ20945) or (SJ11150) or (SJ19900) or (SJ05056) or (SJ10325) or (SJ18263) or (SJ14500) or (SJ09464) or (SJ07076) or (SJ11781) or (SJ09569) or (SJ07866) or (SJ10555) or (SJ08650) or (SJ08923) or (SJ06731) or (SJ01337) or (SJ20503) or (SJ00391) or (SJ05153) or (SJ14913) or (SJ02704) or (SJ12296) or (SJ11782) or (SJ03047) or (SJ00047) or (SJ10099) or (SJ22653) or (SJ20109) or (SJ04414) or (SJ00390) or (SJ10619) or (SJ00314) or (SJ01550) or (SJ01598) or (SJ07187) or (SJ06000) or (SJ07488) or (SJ00569) or (SJ16021) or (SJ00567) or (SJ00563) or (SJ11786) or (SJ00037) or (SJ04548) or (SJ06733) or (SJ10349) or (SJ08686) or (SJ06201) or (SJ07316) or (SJ16194) or (SJ17818) or (SJ22022) or (SJ15197) or (SJ11243) or (SJ18157) or (SJ15190) or (SJ20921) or (SJ22635) or (SJ17479) or (SJ04175) or (SJ15802) or (SJ03592) or (SJ00093) or (SJ02814) or (SJ10859) or (SJ06369) or (SJ08803) or (SJ05454) or (SJ18702) or (SJ04038) or (SJ21063) or (SJ06984) or (SJ18488) or (SJ02746) or (SJ06404) or (SJ10326) or (SJ22422) or (SJ13555) or (SJ21340) or (SJ01633) or (SJ22557) or (SJ13020) or (SJ10055) or (SJ12927) or (SJ08912) or (SJ18698) or (SJ02255) or (SJ11710) or (SJ14186) or (SJ18308) or (SJ11229) or (SJ04037) or (SJ03278) or (SJ20315) or (SJ19951) or (SJ09657) or (SJ01352) or (SJ09656) or (SJ18286) or (SJ05556) or (SJ12746) or (SJ13114) or (SJ17133) or (SJ08268) or (SJ18714) or (SJ07075) or (SJ00823) or (SJ02284) or (SJ06637) or (SJ16516) or (SJ12178) or (SJ02801) or (SJ12312) or (SJ01895) or (SJ03386) or (SJ11232) or (SJ18914) or (SJ16242) or (SJ01009) or (SJ09981) or (SJ05299) or (SJ02374) or (SJ19778) or (SJ15793) or (SJ13176) or (SJ04937) or (SJ14163) or (SJ05434) or (SJ20961) or (SJ01492) or (SJ01581) or (SJ14440) or (SJ10250) or (SJ19950) or (SJ18156) or (SJ14434) or (SJ12675) or (SJ03411) or (SJ17264) or (SJ16513) or (SJ03530) or (SJ02805) or (SJ05451) or (SJ14944) or (SJ05706) or (SJ20230) or (SJ02530) or (SJ06922) or (SJ13397) or (SJ04021) or (SJ11388) or (SJ08577) or (SJ09422) or (SJ19787) or (SJ21068) or (SJ05887) or (SJ14429) or (SJ06216) or (SJ09418) or (SJ08399) or (SJ12672) or (SJ12736) or (SJ02954) or (SJ09717) or (SJ12981) or (SJ06634) or (SJ04584) or (SJ07584) or (SJ02123) or (SJ18682) or (SJ18787) or (SJ16082) or (SJ09282) or (SJ07863) or (SJ15133) or (SJ18879) or (SJ00073) or (SJ01350) or (SJ18549) or (SJ13655) or (SJ10946) or (SJ02725) or (SJ19399) or (SJ18315) or (SJ13654) or (SJ12001) or (SJ08679) or (SJ12005) or (SJ05506) or (SJ10479) or (SJ04176) or (SJ19576) or (SJ13276) or (SJ01649) or (SJ01675) or (SJ16357) or (SJ05921) or (SJ04189) or (SJ04615) or (SJ14828) or (SJ05675) or (SJ02531) or (SJ16429) or (SJ20680) or (SJ00288) or (SJ07983) or (SJ09609) or (SJ11784) or (SJ02047) or (SJ20158) or (SJ16589) or (SJ21966) or (SJ04806) or (SJ06590) or (SJ01311) or (SJ04342) or (SJ02274) or (SJ22113) or (SJ05465) or (SJ04674) or (SJ09406) or (SJ03714) or (SJ21682) or (SJ19789) or (SJ04183) or (SJ12196) or (SJ15581) or (SJ10944) or (SJ02004) or (SJ12458) or (SJ22548) or (SJ15223) or (SJ02238) or (SJ07495) or (SJ20219) or (SJ20634) or (SJ13080) or (SJ22654) or (SJ01484) or (SJ04040) or (SJ21318) or (SJ09944) or (SJ11891) or (SJ06042) or (SJ04313) or (SJ14523) or (SJ04599) or (SJ04415) or (SJ05253) or (SJ09077) or (SJ13653) or (SJ06622) or (SJ14767) or (SJ06589) or (SJ08664) or (SJ08396) or (SJ19608) or (SJ09730) or (SJ10334) or (SJ21732) or (SJ00020) or (SJ12147) or (SJ11289) or (SJ06233) or (SJ12042) or (SJ20316) or (SJ16023) or (SJ06911) or (SJ10249) or (SJ22315) or (SJ22342) or (SJ19917) or (SJ02681) or (SJ17301) or (SJ02764) or (SJ13396) or (SJ19403) or (SJ18543) or (SJ05676) or (SJ01493) or (SJ12901) or (SJ09951) or (SJ21967) or (SJ18339) or (SJ03279) or (SJ03963) or (SJ19517) or (SJ16266) or (SJ00329) or (SJ18617) or (SJ06114) or (SJ10758) or (SJ08216) or (SJ18296) or (SJ21922) or (SJ03860) or (SJ01037) or (SJ12978) or (SJ07872) or (SJ19902) or (SJ04184) or (SJ01585) or (SJ03118) or (SJ04561) or (SJ19575) or (SJ13652) or (SJ07865) or (SJ03414) or (SJ20687) or (SJ00103) or (SJ03166) or (SJ05366) or (SJ16661) or (SJ01494) or (SJ04185) or (SJ09816) or (SJ21062) or (SJ02005) or (SJ21884) or (SJ01746) or (SJ09456) or (SJ03499) or (SJ20798) or (SJ09069) or (SJ20823) or (SJ16140) or (SJ08454) or (SJ01800) or (SJ07706) or (SJ01357) or (SJ11779) or (SJ18695) or (SJ02152) or (SJ21319) or (SJ22526) or (SJ00755) or (SJ07867) or (SJ20515) or (SJ10335) or (SJ16055) or (SJ05934) or (SJ01348) or (SJ04023) or (SJ02243) or (SJ20960) or (SJ16040) or (SJ06596) or (SJ14996) or (SJ18616) or (SJ15755) or (SJ04912) or (SJ20287) or (SJ18293) or (SJ00969) or (SJ17742) or (SJ01904) or (SJ11010) or (SJ00948) or (SJ19297) or (SJ02057) or (SJ20959) or (SJ16326) or (SJ04022) or (SJ07315) or (SJ16285) or (SJ22291) or (SJ20281) or (SJ22023) or (SJ03348) or (SJ07808) or (SJ04804) or (SJ21923) or (SJ05009) or (SJ18394) or (SJ14625) or (SJ21744) or (SJ14185) or (SJ11130) or (SJ22229) or (SJ12316) or (SJ02472) or (SJ09863) or (SJ18295) or (SJ18148) or (SJ20355) or (SJ10016) or (SJ12282) or (SJ21171) or (SJ09108) or (SJ07736) or (SJ00640) or (SJ22385) or (SJ09955) or (SJ03262) or (SJ21011) or (SJ13726) or (SJ08441) or (SJ14318) or (SJ09611) or (SJ10329) or (SJ19303) or (SJ15001) or (SJ09616) or (SJ07212) or (SJ11354) or (SJ02866) or (SJ10659) or (SJ00570) or (SJ19226) or (SJ02299) or (SJ02529) or (SJ14543) or (SJ05645) or (SJ03282) or (SJ13364) or (SJ21836) or (SJ01597) or (SJ06203) or (SJ17494) or (SJ15662) or (SJ22314) or (SJ04417) or (SJ06695) or (SJ18952) or (SJ07873) or (SJ05920) or (SJ07545) or (SJ19565) or (SJ21584) or (SJ20422) or (SJ19624) or (SJ19739) or (SJ12963) or (SJ03554) or (SJ09129) or (SJ04983) or (SJ04416) or (SJ07677) or (SJ14441) or (SJ06298) or (SJ20298) or (SJ07226) or (SJ08477) or (SJ07317) or (SJ12505) or (SJ06925) or (SJ18643) or (SJ13082) or (SJ18169) or (SJ09623) or (SJ00287) or (SJ16647) or (SJ12977) or (SJ13752) or (SJ17281) or (SJ09956) or (SJ05476) or (SJ20763) or (SJ09655) or (SJ08269) or (SJ03060) or (SJ17347) or (SJ17240) or (SJ01038) or (SJ12878) or (SJ22524) or (SJ12462) or (SJ08696) or (SJ16354) or (SJ00285) or (SJ07862) or (SJ20621) or (SJ21837) or (SJ04675) or (SJ08808) or (SJ02043) or (SJ06966) or (SJ02965) or (SJ10195) or (SJ20317) or (SJ15982) or (SJ05633) or (SJ16112) or (SJ06685) or (SJ07405) or (SJ19420) or (SJ19737) or (SJ08226) or (SJ19607) or (SJ01845) or (SJ10683) or (SJ22152) or (SJ11429) or (SJ10927) or (SJ13513) or (SJ04904) or (SJ05638) or (SJ22525) or (SJ20297) or (SJ02460) or (SJ19774) or (SJ21894) or (SJ20964) or (SJ22292) or (SJ19913) or (SJ15972) or (SJ08355) or (SJ21064) or (SJ01356) or (SJ04365) or (SJ16555) or (SJ20167) or (SJ09441) or (SJ01582) or (SJ14336) or (SJ11664) or (SJ20435) or (SJ13638) or (SJ02006) or (SJ20311).
- an oligonucleotide + H2O → a nucleoside 5'-monophosphate + an oligonucleotide in the cytosol. phosphodiesterase I, encoded by (SJ08994) or (SJ04992) or (SJ05463) or (SJ17438).
- a 1,3-β-D-glucan + H2O → a 1,3-β-D-glucan + D-glucopyranose in the cytosol. glucan endo-1,3-beta-D-glucosidase, encoded by (SJ14973) or (SJ06638) or (SJ05257) or (SJ05782) or (SJ11958) or (SJ00941) or (SJ16402) or (SJ05533) or (SJ05532) or (SJ18897).
- a 1,3-β-D-glucan + H2O → a 1,3-β-D-glucan + α-D-glucopyranose in the cytosol. glucan exo-1,3-beta-glucosidase, encoded by (SJ18318) or (SJ05741) or (SJ04558) or (SJ05740).
- H2O + a 1,3-α-D-glucan → a 1,3-α-D-glucan + D-glucopyranose in the cytosol. 3.2.1.84-RXN, encoded by (SJ11986) or (SJ03511) or (SJ03512).
- Cu2+ [cytosol] + ATP [cytosol] + H2O [cytosol] → Cu2+ [extracellular] + ADP [cytosol] + phosphate [cytosol] + H+ [cytosol]. copper-transporting ATPase, encoded by (SJ12925) or (SJ03995) or (SJ05686).
- H+ [cytosol] + ADP [cytosol] + phosphate [cytosol] + Cu2+ [extracellular] → H2O [cytosol] + ATP [cytosol] + Cu2+ [cytosol]. Copper export via ATPase (EC 3.6.3, 3.6.3.4), encoded by SJ12925.
- Cu2+ [extracellular] → Cu2+ [cytosol]. TransportSeed-CU+2, no gene assigned.
- Ca2+ [extracellular] + ATP [extracellular] + H2O [extracellular] → Ca2+ [cytosol] + ADP [extracellular] + phosphate [extracellular] + H+ [extracellular]. calcium-transporting ATPase, encoded by (SJ15533) or (SJ18687) or (SJ17633) or (SJ07343) or (SJ04245) or (SJ16025) or (SJ00675) or (SJ18962) or (SJ07344) or (SJ03775).
- ATP [extracellular] + H2O [extracellular] + Ca2+ [cytosol] → H+ [extracellular] + Ca2+ [extracellular] + ADP [extracellular] + phosphate [extracellular]. calcium transport via ABC system, encoded by (SJ18962) or (SJ18687).
- Ca2+ [extracellular] → Ca2+ [cytosol]. TransportSeed-CA+2, no gene assigned.
- a kinesin-microtubules complex + ATP + H2O → a kinesin-microtubules complex + ADP + phosphate + H+ in the cytosol. ATP-dependent microtubule motor activity, plus-end-directed, encoded by (SJ05318) or (SJ08741) or (SJ05675) or (SJ15705) or (SJ15712) or (SJ17281) or (SJ06911) or (SJ16513) or (SJ02047) or (SJ01337) or (SJ07545) or (SJ18339) or (SJ15197) or (SJ17703) or (SJ09731) or (SJ06382) or (SJ03905) or (SJ16629) or (SJ15008) or (SJ18734) or (SJ07052) or (SJ20994) or (SJ16628).
- a kinesin-microtubules complex + ATP + H2O ⇌ a kinesin-microtubules complex + ADP + phosphate + H+ in the cytosol. ATP-dependent microtubule motor activity, minus-end-directed, encoded by (SJ16159) or (SJ09467) or (SJ06159) or (SJ02566) or (SJ06892) or (SJ01154) or (SJ13884) or (SJ08586) or (SJ13883) or (SJ13805) or (SJ15131) or (SJ16959) or (SJ14162) or (SJ13882) or (SJ12969) or (SJ01401) or (SJ06647) or (SJ12469) or (SJ06894) or (SJ15471) or (SJ16196) or (SJ06883) or (SJ02568) or (SJ12468) or (SJ02564) or (SJ13881) or (SJ19937) or (SJ10057) or (SJ06650) or (SJ02567) or (SJ08588) or (SJ06160) or (SJ06649) or (SJ05316) or (SJ06648) or (SJ06893) or (SJ06158) or (SJ22429).
- a membrane compartment + ATP + H2O → 2 a membrane compartment + ADP + phosphate + H+ in the cytosol. ATP phosphohydrolase (protein-secreting), encoded by (SJ20683) or (SJ14157) or (SJ14156) or (SJ04389) or (SJ15676).
- H2O + a 1,4-α-D-glucan → a 1,4-α-D-glucan in the cytosol. alpha-amylase, encoded by SJ00547.
- a 1,4-α-D-glucan + H2O → a 1,4-α-D-glucan + D-glucopyranose in the cytosol. alpha-1,4-glucosidase, encoded by (SJ09229) or (SJ02824) or (SJ20354).
- H2O + a 1,4-α-D-glucan → a 1,4-α-D-glucan + maltohexaose in the cytosol. alpha-amylase, encoded by SJ00547.
- a 1,4-α-D-glucan + phosphate → a 1,4-α-D-glucan + α-D-glucopyranose 1-phosphate in the cytosol. phosphorylase, encoded by SJ18078.
- 2 a ferricytochrome b5 + NADH → NAD+ + 2 a ferrocytochrome b5 + H+ in the cytosol. NADH-dependent cytochrome b5 reductase, encoded by (SJ09265) or (SJ13718) or (SJ02358) or (SJ19008) or (SJ06442).
- a ferricytochrome b5 ⇌ a ferrocytochrome b5 in the cytosol. ferrocytochrome b5 recycle, cytosol, encoded by SJ04243.
- a 1-acyl-2-oleoyl-sn-glycero-3-phosphocholine + 2 a ferrocytochrome b5 + oxygen + 2 H+ → a 1-acyl-2-linoleoyl-sn-glycero-3-phosphocholine + 2 a ferricytochrome b5 + 2 H2O in the cytosol. 1-acyl-2-oleoyl-sn-glycero-3-phosphocholine:NAD+ delta12-oxidoreductase, encoded by SJ00667.
- a Δ7-sterol + oxygen + 2 a ferrocytochrome b5 + 2 H+ ⇌ a Δ5,7-sterol + 2 H2O + 2 a ferricytochrome b5 in the cytosol. RXN-16378, encoded by (SJ11625) or (SJ00834).
- 4α-methyl-zymosterol + 6 a ferrocytochrome b5 + 3 oxygen + 5 H+ → 6 a ferricytochrome b5 + 4α-carboxy-5α-cholesta-8,24-dien-3β-ol + 4 H2O in the cytosol. 4-methylsterol monooxygenase, no gene assigned.
- 6 a ferrocytochrome b5 + 4,4-dimethylzymosterol + 3 oxygen + 5 H+ → 4α-carboxy-4β-methyl-5α-cholesta-8,24-dien-3β-ol + 6 a ferricytochrome b5 + 4 H2O in the cytosol. RXN-13712, no gene assigned.
- a [glycerolipid]-γ-linolenate + oxygen + 2 a ferrocytochrome b5 + 2 H+ → 2 H2O + 2 a ferricytochrome b5 + a [glycerolipid]-stearidonate in the cytosol. γ-linolenoyl-lipid ω3 desaturase, encoded by (SJ03069) or (SJ09228).
- palmitoyl-CoA + oxygen + 2 H+ + 2 a ferrocytochrome b5 → 2 H2O + 2 a ferricytochrome b5 + sapienoyl-CoA in the cytosol. RXN-16065, encoded by SJ05483.
- cycloartenol + 6 a ferrocytochrome b5 + 3 oxygen + 5 H+ → (3β,9β)-4α-demethyl-4α-carboxy-9,19-cyclolanost-24-en-3-ol + 6 a ferricytochrome b5 + 4 H2O in the cytosol. RXN-21829, no gene assigned.
- long chain polyphosphate + H2O → long chain polyphosphate + phosphate in the cytosol. exopolyphosphatase, encoded by SJ17386.
- N2-formyl-N1-(5-phospho-β-D-ribosyl)glycinamide + 3 H+ + tetrahydropteroyl mono-L-glutamate → H2O + N1-(5-phospho-β-D-ribosyl)glycinamide + 5,10-methenyltetrahydrofolate mono-L-glutamate in the chloroplast. N2-Formyl-N1-(5-phospho-D-ribosyl)glycinamide formyltransferase, chloroplast (EC 2.1.2.2), encoded by SJ06408.
- N1-(5-phospho-β-D-ribosyl)glycinamide + 10-formyl-tetrahydrofolate mono-L-glutamate ⇌ N2-formyl-N1-(5-phospho-β-D-ribosyl)glycinamide + H+ + tetrahydropteroyl mono-L-glutamate in the chloroplast. 10-Formyltetrahydrofolate:5'-phosphoribosylglycinamide formyltransferase, chloroplast (EC 2.1.2.2), encoded by SJ06408.
- a linear malto-oligosaccharide + phosphate → a linear malto-oligosaccharide + α-D-glucopyranose 1-phosphate in the cytosol. phosphorylase, encoded by SJ18078.
- icosapentaenoate + ATP + CoA → AMP + icosapentaenoyl-CoA + diphosphate in the cytosol. acyl-CoA synthetase, encoded by (SJ03650) or (SJ13972) or (SJ08691) or (SJ08692) or (SJ05591) or (SJ08690).
- icosapentaenoyl-CoA + H2O → CoA + icosapentaenoate + H+ in the cytosol. palmitoyl-CoA hydrolase, encoded by SJ09703.
- 2 S-adenosyl-L-methionine + an N-terminal-PPK-[protein] → 2 S-adenosyl-L-homocysteine + an N terminal N,N-dimethyl-PPK-[protein] + 2 H+ in the cytosol. protein N-terminal methyltransferase, encoded by SJ17434.
- S-adenosyl-L-methionine + an N-terminal-PPK-[protein] → S-adenosyl-L-homocysteine + an N terminal N-methyl-PPK-[protein] + H+ in the cytosol. RXN-13227, encoded by SJ17434.
- S-adenosyl-L-methionine + an N terminal N-methyl-PPK-[protein] → S-adenosyl-L-homocysteine + an N terminal N,N-dimethyl-PPK-[protein] + H+ in the cytosol. RXN-13228, encoded by SJ17434.
- an 18S rRNA pseudouridine1191 + S-adenosyl-L-methionine → S-adenosyl-L-homocysteine + an 18S rRNA N1-methylpseudouridine1191 + H+ in the cytosol. 18S rRNA (pseudouridine1191-N1)-methyltransferase, encoded by SJ19583.
- uroporphyrinogen-III + 2 S-adenosyl-L-methionine → 2 S-adenosyl-L-homocysteine + precorrin-2 + H+ in the cytosol. uroporphyrinogen-III C-methyltransferase, encoded by SJ12313.
- 2 S-adenosyl-L-methionine + sarcosine → 2 S-adenosyl-L-homocysteine + glycine betaine + 2 H+ in the cytosol. RXN-13405, encoded by (SJ03081) or (SJ10116) or (SJ14716) or (SJ02540) or (SJ11087) or (SJ12118) or (SJ12119) or (SJ18177) or (SJ12128) or (SJ12116) or (SJ02539).
- [fructose-bisphosphate aldolase]-lysine + 3 S-adenosyl-L-methionine → 3 S-adenosyl-L-homocysteine + a [fructose-bisphosphate aldolase]-N6, N6,N6-trimethyl-L-lysine + 3 H+ in the cytosol. RXN-13588, encoded by (SJ20910) or (SJ04321).
- S-adenosyl-L-methionine + thiobenzoate → methylthiobenzoate + S-adenosyl-L-homocysteine + H+ in the cytosol. thiol S-methyltransferase, encoded by SJ09773.
- S-adenosyl-L-methionine + thiophenol → methylphenylsulfide + S-adenosyl-L-homocysteine in the cytosol. thiol S-methyltransferase, encoded by SJ09773.
- S-adenosyl-L-methionine + furfuryl thiol → S-adenosyl-L-homocysteine + H+ + furfuryl methyl sulfide in the cytosol. thiol S-methyltransferase, encoded by SJ09773.
- 6-methoxy-2-all-trans-octaprenyl-1,4-benzoquinone + S-adenosyl-L-methionine → S-adenosyl-L-homocysteine + 3-methyl-6-methoxy-2-octaprenyl-1,4-benzoquinone + H+ in the cytosol. RXN-14177, encoded by (SJ05484) or (SJ20730) or (SJ14225) or (SJ16975) or (SJ17520) or (SJ11297) or (SJ04205) or (SJ14634) or (SJ15815) or (SJ20751) or (SJ02842) or (SJ07072) or (SJ11757) or (SJ00609) or (SJ02693).
- H2O [cytosol] + Cu+ [cytosol] + ATP [cytosol] → Cu+ [extracellular] + phosphate [cytosol] + ADP [cytosol] + H+ [cytosol]. RXN-14455, encoded by (SJ17633) or (SJ17631) or (SJ00612) or (SJ03995) or (SJ05686).
- Cu+ [extracellular] → Cu+ [cytosol]. TransportSeed-CU+, no gene assigned.
- 7-(2-hydroxy-3-amino-3-carboxypropyl)-wyosine37 in tRNAPhe + S-adenosyl-L-methionine → 7-[4-methoxy-(2-hydroxy-3-amino-3-carboxypropyl)]-wyosine37 in tRNAPhe + S-adenosyl-L-homocysteine in the cytosol. 7-(2-hydroxy-3-amino-3-carboxypropyl)-wyosine carboxycarbonylase, encoded by SJ13616.
- S-adenosyl-L-methionine + CO2 + 7-[4-methoxy-(2-hydroxy-3-amino-3-carboxypropyl)]-wyosine37 in tRNAPhe → 2-hydroxy-wybutosine37 in tRNAPhe + 2 H+ + S-adenosyl-L-homocysteine in the cytosol. 7-(2-hydroxy-3-amino-3-methylcarboxypropyl)-wyosine methyltransferase, encoded by SJ13616.
- S-adenosyl-L-methionine + adenine2142 in 25S rRNA → N1-methyladenine2142 in 25S rRNA + S-adenosyl-L-homocysteine + H+ in the cytosol. RXN-14549, encoded by SJ10696.
- S-adenosyl-L-methionine + adenine645 in 25S rRNA → N1-methyladenine645 in 25S rRNA + S-adenosyl-L-homocysteine + H+ in the cytosol. RXN-14550, encoded by SJ02843.
- S-adenosyl-L-methionine + a [release factor]-L-glutamine → a [release factor]-N5-methyl-L-glutamine + S-adenosyl-L-homocysteine + H+ in the cytosol. protein-(glutamine-N5) methyltransferase, encoded by (SJ16155) or (SJ05435).
- S-adenosyl-L-methionine + a guanine1575 in 18S tRNA → S-adenosyl-L-homocysteine + an N7-methylguanine1575 in 18S rRNA in the cytosol. 18S rRNA (guanine1575-N7)-methyltransferase, encoded by SJ04958.
- S-adenosyl-L-methionine + a cytosine2870 in 25S rRNA → a 5-methylcytosine2870 in 25S rRNA + S-adenosyl-L-homocysteine + H+ in the cytosol. 25S rRNA (cytosine2870-C5)-methyltransferase, encoded by SJ20730.
- S-adenosyl-L-methionine + a cytosine2278 in 25S rRNA → S-adenosyl-L-homocysteine + a 5-methylcytosine2278 in 25S rRNA + H+ in the cytosol. 25S rRNA (cytosine2278-C5)-methyltransferase, encoded by SJ20249.
- a phosphorylated phosphoacetylglucosamine mutase + N-acetyl-D-glucosamine 6-phosphate → N-acetyl-D-glucosamine 1,6-bisphosphate + a phosphoacetylglucosamine mutase in the cytosol. RXN-16425, encoded by SJ12467.
- a phosphoacetylglucosamine mutase + N-acetyl-D-glucosamine 1,6-bisphosphate → N-acetyl-α-D-glucosamine 1-phosphate + a phosphorylated phosphoacetylglucosamine mutase in the cytosol. RXN-16426, encoded by SJ12467.
- ATP + an [RNA ligase]-L-lysine → a [DNA ligase]-N6-(5'-adenylyl)-L-lysine + diphosphate + H+ in the cytosol. RXN-17925, encoded by SJ03634.
- a [DNA ligase]-N6-(5'-adenylyl)-L-lysine + a 5'-phospho-ribonucleoside-[RNA] + 2 H+ → a 5'-(5'-diphosphoadenosine)-(ribonucleoside)-[RNA] + an [RNA ligase]-L-lysine in the cytosol. RXN-17926, encoded by SJ03634.
- an [RNA]-3'-hydroxyl + a 5'-(5'-diphosphoadenosine)-(ribonucleoside)-[RNA] → a ribonucleic acid + AMP + H+ in the cytosol. RXN-17927, encoded by SJ03634.
- a long-linear α-D-glucan + H2O → a linear malto-oligosaccharide in the cytosol. alpha-amylase, encoded by SJ00547.
- phosphate + a long-linear α-D-glucan → α-D-glucopyranose 1-phosphate + a long-linear α-D-glucan in the cytosol. phosphorylase, encoded by SJ18078.
- S-adenosyl-L-methionine + (R)-norcoclaurine → S-adenosyl-L-homocysteine + H+ + (R)-coclaurine in the cytosol. (RS)-norcoclaurine 6-O-methyltransferase, encoded by SJ10724.
- S-adenosyl-L-methionine + a non-methylated ribosomal protein L11 → a methylated ribosomal protein L11 + S-adenosyl-L-homocysteine in the cytosol. RXN0-5419, encoded by (SJ16169) or (SJ18917) or (SJ16649) or (SJ09705).